Spermidine biosynthesis in Megasphaera stantonii

Class: Amine and polyamine biosynthesis. Proteins placed by automatic annotation (unreviewed entries).

Sub-pathway: spermidine from putrescine
Step 1 of 1: spermidine synthase (EC 2.5.1.16). Genes: speE (DKB62_09295, A0A346B0U9)
  S-adenosyl 3-(methylsulfanyl)propylamine + putrescine = S-methyl-5'-thioadenosine + spermidine + H(+) [RHEA:12721]
